Oxidative phosphorylation in Streptomyces dioscori

Class: Energy metabolism. Proteins placed by automatic annotation (unreviewed entries).

Member: cytochrome-c oxidase (EC 7.1.1.9). Genes: ctaD (C6Y14_36405, A0A2P8PXB5)
  4 Fe(II)-[cytochrome c] + O2 + 8 H(+)(in) = 4 Fe(III)-[cytochrome c] + 2 H2O + 4 H(+)(out) [RHEA:11436]
